Prostaglandin biosynthesis in Anopheles quadriannulatus

Class: Lipid metabolism. Proteins placed by automatic annotation (unreviewed entries).

Other members. Genes: AQUA010007 (A0A182XJH3)
